A KEGG organism pathway
Organism: Apis cerana (Asiatic honeybee) (Eukaryotes > Animals > Insects > Hymenoptera)
Projected from a reference pathway through KEGG orthologs, so not all of it need apply to this organism.

## Genes
* mtSSB (107993958): single-stranded DNA-binding protein, mitochondrial [K03111]
* rnh1 (107995240): ribonuclease H1 [K03469; EC 3.1.26.4]
* RpA-70 (107998873): replication protein A 70 kDa DNA-binding subunit [K07466]
* PCNA (108003771): proliferating cell nuclear antigen [K04802]
* Dna2 (107992631): LOW QUALITY PROTEIN: DNA replication ATP-dependent helicase/nuclease DNA2 [K10742; EC 5.6.2.3, 3.1.-.-]
* Fen1 (107995358): flap endonuclease 1 [K04799; EC 3.1.-.-]
* DNAlig1 (107997301): DNA ligase 1 isoform X2 [K10747; EC 6.5.1.1, 6.5.1.6, 6.5.1.7]
* DNApol-alpha180 (107993012): DNA polymerase alpha catalytic subunit isoform X2 [K02320; EC 2.7.7.7]
* DNApol-alpha73 (107997842): DNA polymerase alpha subunit B [K02321]
* DNApol-alpha50 (107998660): DNA primase small subunit [K02684; EC 2.7.7.102]
* 107998850: DNA primase large subunit-like [K02685]
* 107999221: LOW QUALITY PROTEIN: probable DNA primase large subunit [K02685]
* PolD1 (107994169): DNA polymerase delta catalytic subunit isoform X1 [K02327; EC 2.7.7.7]
* 107999216: DNA polymerase delta small subunit [K02328]
* 107999382: DNA polymerase delta small subunit-like [K02328]
* 108001859: DNA polymerase delta subunit 3 [K03504]
* DNApol-epsilon255 (107993121): DNA polymerase epsilon catalytic subunit A [K02324; EC 2.7.7.7]
* DNApol-epsilon58 (108001302): DNA polymerase epsilon subunit 2 [K02325; EC 2.7.7.7]
* Chrac-14 (107998573): DNA polymerase epsilon subunit 3 [K02326; EC 2.7.7.7]
* PolE4 (107997891): DNA polymerase epsilon subunit C [K03506; EC 2.7.7.7]
* Mcm2 (107999751): DNA replication licensing factor Mcm2 [K02540; EC 5.6.2.3]
* Mcm3 (107993264): DNA replication licensing factor Mcm3 [K02541; EC 5.6.2.3]
* dpa (107996351): DNA replication licensing factor MCM4 [K02212; EC 5.6.2.3]
* 108001731: DNA replication licensing factor Mcm5 [K02209; EC 5.6.2.3]
* Mcm6 (108003697): DNA replication licensing factor Mcm6 [K02542; EC 5.6.2.3]
* Mcm7 (108003289): DNA replication licensing factor Mcm7 [K02210; EC 5.6.2.3]
* 107994719: replication protein A 32 kDa subunit-like [K10739]
* 107994984: replication protein A 32 kDa subunit-like [K10739]
* 107995989: replication protein A 14 kDa subunit [K10740]
* Gnf1 (108003313): replication factor C subunit 1 [K10754]
* RfC4 (107995396): replication factor C subunit 2 [K10755]
* 107995997: replication factor C subunit 4 [K10755]
* RfC3 (107995916): replication factor C subunit 5 isoform X2 [K10756]
* RfC38 (108000960): replication factor C subunit 3 [K10756]
* 108001706: ribonuclease H2 subunit A [K10743; EC 3.1.26.4]
* 108003344: ribonuclease H2 subunit B [K10744]
* 107996729: ribonuclease H2 subunit C [K10745]

This pathway is DNA replication - Apis cerana (Asiatic honeybee).
KEGG pathway acer03030
Class: Genetic Information Processing > Replication and repair

A complex network of interacting proteins and enzymes is required for DNA replication. Generally, DNA replication follows a multistep enzymatic pathway. At the DNA replication fork, a DNA helicase (DnaB or MCM complex) precedes the DNA synthetic machinery and unwinds the duplex parental DNA in cooperation with the SSB or RPA. On the leading strand, replication occurs continuously in a 5 to 3 direction, whereas on the lagging strand, DNA replication occurs discontinuously by synthesis and joining of short Okazaki fragments. In prokaryotes, the leading strand replication apparatus consists of a DNA polymerase (pol III core), a sliding clamp (beta), and a clamp loader (gamma delta complex). The DNA primase (DnaG) is needed to form RNA primers. Normally, during replication of the lagging-strand DNA template, an RNA primer is removed either by an RNase H or by the 5 to 3 exonuclease activity of DNA pol I, and the DNA ligase joins the Okazaki fragments. In eukaryotes, three DNA polymerases (alpha, delta, and epsilon) have been identified. DNA primase forms a permanent complex with DNA polymerase alpha. PCNA and RFC function as a clamp and a clamp loader. FEN 1 and RNase H1 remove the RNA from the Okazaki fragments and DNA ligase I joins the DNA.
